External stimuli response > toxic compounds > arsenic > arsenate reductase (ACR2)
Marchantia polymorpha, MapMan bin assignment (PLAZA 5.0)

Identifier: 26.7.2.1
Parent bin: External stimuli response > toxic compounds > arsenic

Genes assigned to this bin (1):
- Mapoly0029s0104
